A KEGG organism pathway
Organism: Borrelia turicatae (Prokaryotes > Bacteria > Spirochaetota > Borrelia)
The steps and any description are KEGG's general ones. This genome's genes are matched to them by orthology.

Reactions
  3-Oxohexanoyl-CoA <=> Butanoyl-CoA + Acetyl-CoA. Acetyl-CoA + Butanoyl-CoA <=> CoA + 3-Oxohexanoyl-CoA (R01177, EC 2.3.1.9). Catalysed by acetyl-CoA C-acetyltransferase: BT0109.
  Acetoacetyl-CoA <=> Acetyl-CoA. 2 Acetyl-CoA <=> CoA + Acetoacetyl-CoA (R00238, EC 2.3.1.9). Catalysed by acetyl-CoA C-acetyltransferase: BT0109.
  Hexadecanoic acid <=> Palmitoyl-CoA. ATP + Hexadecanoic acid + CoA <=> AMP + Palmitoyl-CoA + Diphosphate (R01280, EC 6.2.1.3). Catalysed by long-chain-fatty-acid---CoA ligase: BT0593, BT0137.

This pathway is Fatty acid degradation - Borrelia turicatae.
KEGG pathway btu00071
Class: Metabolism > Lipid metabolism

Modules complete in this genome
  beta-Oxidation, acyl-CoA synthesis (M00086)
